Protein biosynthesis > aminoacyl-tRNA synthetase activities > tyrosine-tRNA ligase
Lolium perenne, MapMan bin assignment (PLAZA 5.0)

Identifier: 17.2.21
Parent bin: Protein biosynthesis > aminoacyl-tRNA synthetase activities

Genes assigned to this bin (13):
- V3.Lp_chr4_0G3816
- V3.Lp_chr5_0G9350
- V3.Lp_chr7_0.1G6596
- V3.Lp_chr3_0G1752
- V3.Lp_chr2_0G15312
- V3.Lp_chr3_0G26330
- V3.Lp_chr4_0G23420
- V3.Lp_chr4_0G3810
- V3.Lp_chr3_0G25980
- V3.Lp_chr1_0G8362
- V3.Lp_chr4_0G3820
- V3.Lp_chr5_0G14400
- V3.Lp_chr6_0G5674
